# Nitrotoluene degradation - Pseudodesulfovibrio cashew
KEGG pathway psel00633
Organism: Pseudodesulfovibrio cashew (Prokaryotes > Bacteria > Thermodesulfobacteriota > Pseudodesulfovibrio)
Projected from a reference pathway through KEGG orthologs, so not all of it need apply to this organism.
Class: Metabolism > Xenobiotics biodegradation and metabolism

[Reactions]
- 2,4-Diamino-6-nitrotoluene <=> 2,4-Diamino-6-hydroxylaminotoluene (R08034, EC 1.12.99.6, 1.2.7.1). Catalysed by anaerobic carbon-monoxide dehydrogenase iron sulfur subunit: GM415_00355, GM415_13910.
- 2,4-Diamino-6-hydroxylaminotoluene <=> 2,4,6-Triaminotoluene (R08035, EC 1.8.1.22). Catalysed by dissimilatory sulfite reductase alpha subunit: dsrA (GM415_02170); dissimilatory sulfite reductase beta subunit: dsrB (GM415_02165).
